Regulon: LOC104236121 targets
Species: Nicotiana sylvestris
Database: PlantRegMap

Genes with the motif in their promoter (1280):
LOC104229549 LOC104224194 LOC104231799 LOC104247147 LOC104241964 LOC104236689 LOC104212975 LOC104243244 LOC104232847 LOC104226427 LOC104216591 LOC104234300 LOC104232878 LOC104231676 LOC104228455 LOC104220991 LOC104220019 LOC104231689 LOC104249256 LOC104216828 LOC104221300 LOC104231779 LOC104235302 LOC104246530 LOC104219272
LOC104233470 LOC104212787 LOC104227007 LOC104245835 LOC104235268 LOC104236949 LOC104219697 LOC104246891 LOC104222394 LOC104224929 LOC104234843 LOC104210609 LOC104233039 LOC104240617 LOC104238582 LOC104226713 LOC104237984 LOC104215459 LOC104217672 LOC104211392 LOC104218956 LOC104241413 LOC104222666 LOC104228380 LOC104224306
LOC104232987 LOC104246596 LOC104237122 LOC104244013 LOC104224831 LOC104234761 LOC104244544 LOC104214563 LOC104242165 LOC104229451 LOC104247075 LOC104241144 LOC104244608 LOC104228694 LOC104234281 LOC104214605 LOC104226969 LOC104244371 LOC104238335 LOC104245413 LOC104224409 LOC104233365 LOC104215819 LOC104224495 LOC104213906
LOC104223077 LOC104238159 psbC LOC104243033 LOC104232518 LOC104231847 LOC104222915 LOC104249404 LOC104210776 LOC104219229 LOC104228117 LOC104219301 LOC104238600 LOC104249348 LOC104230496 LOC104216400 LOC104246484 LOC104226571 LOC104216814 LOC104212546 LOC104235760 LOC104244802 LOC104215131 LOC104248438 LOC104236029
LOC104245471 LOC104239836 LOC104218789 LOC104218868 LOC104237809 LOC104245160 LOC104225286 LOC104230724 LOC104244324 LOC104239862 LOC104238571 LOC104220307 LOC104232339 LOC104214295 LOC104248037 LOC104241298 LOC104216381 LOC104228146 LOC104245998 LOC104231272 LOC104237682 LOC104235505 LOC104249412 LOC104226315 LOC104211895
LOC104231528 LOC104229679 LOC104231142 LOC104235909 LOC104215164 LOC104214434 LOC104224722 LOC104225807 LOC104226118 LOC104212405 LOC104218926 LOC104234094 LOC104238654 LOC104217002 LOC104226389 LOC104237919 LOC104238510 LOC104221382 LOC104236948 LOC104231092 LOC104243271 LOC104243400 LOC104227582 LOC104240620 LOC104213772
LOC104239626 LOC104234967 LOC104219986 TRNAW-CCA LOC104227166 LOC104218393 LOC104217838 LOC104233378 LOC104232225 LOC104212381 LOC104235382 LOC104241394 LOC104248845 LOC104221672 LOC104247396 LOC104215719 LOC104219146 LOC104240316 LOC104210280 LOC104240193 LOC104227687 LOC104216515 LOC104231758 LOC104246601 LOC104243305
LOC104229528 LOC104225790 LOC104229331 LOC104221851 LOC104232440 LOC104210949 LOC104218281 LOC104235947 LOC104241611 LOC104225001 LOC104241867 LOC104245208 LOC104211182 LOC104222481 LOC104233113 LOC104210152 LOC104218392 LOC104211772 LOC104212345 LOC104234726 LOC104215455 LOC104229025 LOC104235521 LOC104248555 LOC104218298
LOC104213855 LOC104230180 LOC104225557 LOC104211862 LOC104245759 LOC104247925 LOC104224505 LOC104233896 LOC104248465 LOC104214737 LOC104235207 LOC104244981 LOC104214215 LOC104241302 LOC104213046 LOC104233242 LOC104236366 LOC104213685 LOC104228780 LOC104212778 LOC104243947 LOC104222270 LOC104244988 LOC104239452 LOC104216005
LOC104211081 LOC104219949 LOC104220924 LOC104236791 LOC104240437 LOC104221366 LOC104223632 LOC104235162 LOC104227255 LOC104247694 LOC104210536 LOC104223897 LOC104247774 LOC104233773 LOC104213017 LOC104210570 LOC104248381 LOC104212012 LOC104247550 LOC104220887 LOC104222408 LOC104242940 LOC104223569 LOC104237167 LOC104230944
LOC104214276 LOC104220810 LOC104244405 LOC104242257 LOC104215739 LOC104214347 LOC104225018 LOC104235757 LOC104218492 LOC104238524 LOC104231147 LOC104212764 LOC104231192 LOC104248623 LOC104222751 LOC104221482 LOC104243560 LOC104227988 LOC104221581 LOC104216789 LOC104214002 LOC104215827 LOC104216555 LOC104240319 LOC104216827
LOC104232631 LOC104237357 LOC104241092 LOC104213015 LOC104234215 LOC104242245 LOC104227324 LOC104221450 LOC104217606 LOC104236738 LOC104249346 LOC104222311 LOC104237635 LOC104245028 LOC104240322 LOC104239700 LOC104217383 LOC104247129 LOC104249954 LOC104230772 LOC104243884 LOC104232613 LOC104231302 LOC104226291 LOC104222722
LOC104249930 LOC104238067 LOC104249311 LOC104249711 LOC104212891 LOC104249916 LOC104232895 LOC104242556 LOC104228197 LOC104223113 LOC104228466 LOC104228050 LOC104249824 LOC104238251 LOC104221029 LOC104221814 LOC104217901 LOC104221910 LOC104221417 LOC104247803 LOC104210958 LOC104220059 LOC104216547 LOC104223682 LOC104234788
LOC104216955 LOC104242901 LOC104242561 LOC104211870 LOC104232121 LOC104237353 LOC104221973 LOC104246242 LOC104216520 LOC104214461 LOC104228914 LOC104246644 LOC104217963 LOC104247939 LOC104229269 LOC104211084 LOC104249848 LOC104210424 LOC104249720 LOC104215591 LOC104234563 LOC104228328 LOC104242782 LOC104239947 LOC104223956
LOC104222351 LOC104224496 LOC104221000 LOC104246894 LOC104232652 LOC104242893 LOC104248689 LOC104236686 LOC104228866 LOC104221055 LOC104230220 LOC104214309 LOC104239727 LOC104233897 LOC104247153 LOC104235871 LOC104221582 LOC104232800 LOC104246416 LOC104240226 LOC104219598 LOC104232721 LOC104213005 LOC104216277 LOC104216876
LOC104229918 LOC104247208 LOC104233380 LOC104234558 LOC104242081 LOC104239926 LOC104212615 LOC104229398 LOC104241946 LOC104234005 LOC104218833 LOC104218985 LOC104215918 LOC104222695 LOC104217005 LOC104239705 LOC104211282 LOC104249413 LOC104238219 LOC104236871 LOC104215747 LOC104233251 LOC104211932 LOC104248270 LOC104217286
LOC104232737 LOC104238236 LOC104237447 LOC104233899 LOC104225034 LOC104214979 LOC104219823 LOC104230793 LOC104225362 LOC104223812 LOC104215720 LOC104248607 LOC104233560 LOC104220582 LOC104214494 LOC104246820 LOC104239725 LOC104215177 LOC104211050 LOC104226113 LOC104218627 LOC104214403 LOC104244620 LOC104229944 LOC104249675
LOC104220583 LOC104230790 LOC104227263 LOC104213577 LOC104244382 LOC104223723 LOC104238106 LOC104225179 LOC104229132 LOC104217118 LOC104244689 LOC104230594 LOC104230642 LOC104218460 LOC104233356 LOC104240394 LOC104220020 LOC104249695 LOC104234523 LOC104249635 LOC104235272 LOC104249498 LOC104222174 LOC104220123 LOC104247817
LOC104247017 LOC104230076 LOC104232888 LOC104214081 LOC104246283 LOC104218411 LOC104228535 LOC104212488 LOC104245408 LOC104213925 LOC104233112 LOC104213992 LOC104226498 LOC104244688 LOC104218870 LOC104225614 LOC104235249 LOC104241332 LOC104219889 LOC104246738 LOC104216152 LOC104214706 LOC104220057 LOC104212340 LOC104229129
LOC104211699 LOC104249397 LOC104232703 LOC104215872 LOC104244154 LOC104247732 LOC104247020 LOC104221846 LOC104224288 LOC104245683 LOC104219624 LOC104231167 LOC104241369 LOC104246240 LOC104241887 LOC104221271 LOC104211204 LOC104233512 LOC104244818 LOC104223392 LOC104243932 LOC104240392 LOC104223895 LOC104216377 LOC104222476
LOC104219394 LOC104210752 LOC104211602 LOC104210855 LOC104236938 LOC104243357 LOC104221801 LOC104230398 LOC104246527 LOC104223933 LOC104233557 LOC104220027 LOC104226792 LOC104234023 LOC104219922 LOC104227670 LOC104235371 LOC104214018 LOC104240485 LOC104245106 LOC104221978 LOC104227082 LOC104238328 LOC104248690 LOC104221241
LOC104243040 LOC104223958 LOC104213652 LOC104226279 LOC104221028 LOC104234181 LOC104243469 LOC104244716 LOC104210140 LOC104230909 LOC104217740 LOC104231725 LOC104248796 LOC104224204 LOC104233250 LOC104230464 LOC104244187 LOC104227591 LOC104216303 LOC104210407 LOC104233263 LOC104247305 LOC104216207 LOC104225359 LOC104210499
LOC104227619 LOC104223382 LOC104249372 LOC104215607 LOC104245766 LOC104228009 LOC104224540 LOC104214987 LOC104232446 LOC104236587 LOC104240122 LOC104213238 LOC104244633 LOC104218104 LOC104243073 LOC104247974 LOC104243594 LOC104245840 LOC104248928 LOC104217085 LOC104217428 LOC104230493 LOC104248579 LOC104244901 LOC104244125
LOC104213088 LOC104241045 LOC104216466 LOC104249069 LOC104248083 LOC104249150 LOC104243868 LOC104215119 LOC104248274 LOC104230176 LOC104227049 LOC104248255 LOC104244951 LOC104216115 LOC104248622 LOC104211211 LOC104244305 LOC104230729 LOC104212843 LOC104242033 LOC104217806 LOC104211177 LOC104211535 LOC104230127 LOC104225866
LOC104232611 LOC104223691 LOC104225605 LOC104213622 LOC104226493 LOC104236795 LOC104243797 LOC104241101 LOC104216271 LOC104243030 LOC104219962 LOC104213694 LOC104233074 LOC104212589 LOC104245499 LOC104234458 LOC104225728 LOC104231195 LOC104221858 LOC104224782 LOC104226927 LOC104226046 LOC104224037 LOC104211270 LOC104234825
LOC104241919 LOC104214264 LOC104225879 LOC104236231 LOC104220556 LOC104216371 LOC104236061 LOC104227655 LOC104224574 LOC104218839 LOC104248878 LOC104237914 LOC104214312 LOC104226505 LOC104227671 LOC104239412 LOC104223786 LOC104230708 LOC104236920 LOC104248897 LOC104213065 LOC104241695 LOC104220370 LOC104220487 LOC104245249
LOC104225758 LOC104232375 LOC104243457 LOC104237405 LOC104226265 LOC104229690 LOC104211007 LOC104249731 LOC104244527 LOC104211330 LOC104244237 LOC104225479 LOC104239644 LOC104216860 LOC104222601 LOC104223430 LOC104247938 LOC104236033 LOC104220842 LOC104236002 LOC104246678 LOC104227721 LOC104248515 LOC104226953 LOC104222041
LOC104238622 LOC104233504 LOC104221674 LOC104222472 LOC104217716 LOC104233233 LOC104238586 LOC104223212 LOC104234821 LOC104234487 LOC104224976 LOC104247728 LOC104214029 LOC104245967 LOC104224493 LOC104223144 LOC104216211 LOC104219341 LOC104221583 LOC104233740 LOC104231423 LOC104223162 LOC104244393 LOC104233459 LOC104219172
LOC104226305 LOC104214288 LOC104230300 LOC104222941 LOC104242225 LOC104245496 LOC104238192 LOC104241632 LOC104242720 LOC104227075 LOC104219933 LOC104240921 LOC104231516 LOC104223532 LOC104233359 LOC104230270 LOC104240851 LOC104233756 LOC104222052 LOC104241112 LOC104222679 LOC104233563 LOC104211625 LOC104238894 LOC104214502
LOC104227282 LOC104223970 LOC104228536 LOC104239525 LOC104227865 LOC104241327 LOC104247419 LOC104211334 LOC104212494 LOC104244477 LOC104222114 LOC104210897 LOC104240645 LOC104230358 LOC104231621 LOC104224934 LOC104215393 LOC104218041 LOC104223483 LOC104222080 LOC104226931 LOC104210276 LOC104235427 LOC104219955 LOC104228710
LOC104230636 LOC104227695 LOC104221680 LOC104227144 LOC104219047 LOC104236453 LOC104229776 LOC104241113 LOC104230141 LOC104227622 LOC104215488 LOC104229107 LOC104247071 LOC104239508 LOC104241526 LOC104213830 LOC104243402 LOC104210018 LOC104229174 LOC104245196 LOC104236102 LOC104244510 LOC104220322 LOC104229051 LOC104222409
LOC104216328 LOC104226252 LOC104212203 LOC104213115 LOC104239198 LOC104232449 LOC104239624 LOC104248456 LOC104214161 LOC104238363 LOC104233674 LOC104238903 LOC104236368 LOC104242134 LOC104228190 LOC104213270 LOC104220436 LOC104241542 LOC104236052 LOC104248510 LOC104216771 LOC104226212 LOC104237077 LOC104220870 LOC104215846
LOC104241461 LOC104229416 LOC104238886 LOC104240668 LOC104235763 LOC104239423 LOC104227486 LOC104243714 LOC104231303 LOC104236954 LOC104219666 LOC104246457 LOC104219089 LOC104249049 LOC104249680 LOC104234993 LOC104242344 LOC104224031 LOC104220951 LOC104220132 LOC104223348 LOC104210032 LOC104219267 LOC104246829 LOC104240074
LOC104218690 LOC104234709 LOC104222894 LOC104226396 LOC104246434 LOC104232245 LOC104237992 LOC104215674 LOC104242140 LOC104214285 LOC104228617 LOC104236644 LOC104239848 LOC104233921 LOC104235923 LOC104236226 LOC104241824 LOC104231254 LOC104231712 LOC104224811 LOC104233915 LOC104215206 LOC104214651 LOC104224178 LOC104214881
LOC104229488 LOC104223411 LOC104231845 LOC104221045 LOC104226479 LOC104218347 LOC104248368 LOC104238040 LOC104231586 LOC104248993 LOC104214415 LOC104236650 LOC104212327 LOC104228064 LOC104210270 LOC104249229 LOC104244989 LOC104209957 LOC104237236 LOC104244883 LOC104214462 LOC104227464 LOC104246440 LOC104241255 LOC104220173
LOC104221452 LOC104223714 LOC104230827 LOC104218029 LOC104215134 LOC104244006 LOC104223821 LOC104235591 LOC104241866 LOC104229443 LOC104224754 LOC104227193 LOC104242021 LOC104237626 LOC104241738 LOC104248116 LOC104226366 LOC104212518 LOC104248446 LOC104225530 LOC104223496 LOC104224472 LOC104237851 LOC104236743 LOC104248698
LOC104239256 LOC104229520 LOC104245526 LOC104213414 LOC104213035 LOC104227273 LOC104244903 LOC104214340 LOC104249987 LOC104223638 LOC104240003 LOC104223651 LOC104240615 LOC104244234 LOC104247340 LOC104212573 LOC104248827 LOC104214240 LOC104215332 LOC104220113 LOC104234286 LOC104238259 LOC104248674 LOC104243154 LOC104220312
LOC104217894 LOC104223457 LOC104248178 LOC104232758 LOC104219602 LOC104214805 LOC104218651 LOC104215481 LOC104244512 LOC104245893 LOC104216011 LOC104238832 LOC104223216 LOC104248526 LOC104239319 LOC104230472 LOC104219647 LOC104234727 LOC104228566 LOC104232973 LOC104247235 LOC104228427 LOC104238795 LOC104233930 LOC104242297
LOC104229692 LOC104246826 LOC104239558 LOC104216843 LOC104213555 LOC104234340 LOC104226473 LOC104211906 LOC104224894 LOC104218830 LOC104248472 LOC104235584 LOC104220308 LOC104223645 LOC104220043 LOC104250037 LOC104245976 LOC104245743 LOC104239900 LOC104220879 LOC104246959 LOC104247640 LOC104213811 TRNAQ-UUG LOC104222880
LOC104237918 LOC104233204 TRNAY-GUA LOC104235536 LOC104212995 LOC104211436 LOC104243429 LOC104226441 LOC104247615 LOC104227085 LOC104246500 LOC104230731 LOC104222496 LOC104219547 LOC104248215 LOC104230751 LOC104248932 LOC104244865 LOC104228287 LOC104223670 LOC104243041 LOC104229077 LOC104241540 LOC104228856 LOC104213374
LOC104225849 LOC104237472 LOC104227412 LOC104249568 LOC104232050 LOC104212892 LOC104237129 LOC104213176 LOC104244957 LOC104226037 LOC104226918 LOC104215777 LOC104210753 LOC104248647 LOC104240859 LOC104247457 LOC104218652 LOC104216118 LOC104214251 LOC104240297 LOC104210263 LOC104222081 LOC104232549 LOC104241042 LOC104244940
LOC104235123 LOC104232081 LOC104226032 LOC104230789 LOC104229380 LOC104213883 LOC104218798 LOC104211331 LOC104212406 LOC104216931 LOC104216626 LOC104248138 LOC104249946 LOC104227147 LOC104237516 LOC104216702 LOC104219879 LOC104225872 LOC104241481 LOC104227084 LOC104214529 LOC104210242 LOC104223065 LOC104238782 LOC104216321
LOC104231507 LOC104244537 LOC104224301 TRNAS-GCU LOC104243374 LOC104240809 LOC104218238 LOC104244789 LOC104240206 LOC104245615 LOC104226033 LOC104224468 LOC104223514 LOC104234764 LOC104247234 LOC104221807 LOC104245324 LOC104239001 LOC104234648 LOC104248739 LOC104239731 LOC104210257 LOC104225307 LOC104231682 LOC104231475
LOC104238669 LOC104235589 LOC104236762 LOC104220974 LOC104219066 LOC104211368 LOC104234495 LOC104223195 LOC104211916 LOC104248380 LOC104218553 LOC104237561 LOC104247541 LOC104231093 LOC104225074 LOC104238608 LOC104214857 LOC104247579 LOC104215562 LOC104220269 LOC104237164 LOC104214762 LOC104213822 LOC104242714 LOC104211562
LOC104215839 LOC104224261 LOC104232042 LOC104217028 LOC104243002 LOC104231828 LOC104234794 LOC104238178 LOC104244306 LOC104222104 LOC104231056 LOC104235708 LOC104225791 LOC104212782 LOC104227618 LOC104241431 LOC104239360 LOC104232579 LOC104248002 LOC104212864 LOC104234932 LOC104212868 LOC104218498 LOC104248593 LOC104227215
LOC104227809 LOC104223211 LOC104241487 LOC104212705 LOC104214212 LOC104241466 LOC104219462 LOC104222632 LOC104217238 LOC104245186 LOC104215951 LOC104232742 LOC104248188 LOC104231753 LOC104233859 LOC104248866 LOC104226331 LOC104212289 LOC104249012 LOC104241701 LOC104210569 LOC104247507 LOC104238523 LOC104246731 LOC104240410
LOC104248090 LOC104235056 LOC104239612 LOC104245393 LOC104242876 LOC104224308 LOC104211996 LOC104227126 LOC104239779 LOC104233721 LOC104213377 LOC104249829 LOC104224910 LOC104215433 LOC104228367 LOC104228260 LOC104225107 LOC104213957 LOC104247248 LOC104229637 LOC104248357 LOC104237343 LOC104223105 LOC104242822 LOC104211904
LOC104247044 LOC104212498 LOC104242137 LOC104233495 LOC104227297 LOC104246934 LOC104220402 LOC104250133 LOC104244808 LOC104221209 LOC104223976 LOC104220928 LOC104224630 LOC104230873 LOC104211381 LOC104214493 LOC104219801 LOC104222748 LOC104242428 LOC104236714 LOC104226183 LOC104210122 LOC104222068 LOC104233139 LOC104212196
LOC104242130 LOC104249101 TRNAD-GUC LOC104220186 LOC104239349 LOC104237320 LOC104215424 LOC104213584 LOC104232945 LOC104224356 LOC104234147 LOC104245886 LOC104212240 LOC104210558 LOC104214926 LOC104236112 LOC104232507 LOC104248773 LOC104240769 LOC104246429 LOC104249333 LOC104232163 LOC104233944 LOC104217083 LOC104229877
LOC104219648 LOC104231322 LOC104219881 LOC104229375 LOC104216195 LOC104234947 LOC104214971 LOC104229000 LOC104221332 LOC104226193 LOC104228837 LOC104240886 LOC104242352 LOC104224982 LOC104213212 LOC104213323 LOC104230511 LOC104237359 LOC104249085 LOC104249566 LOC104246510 LOC104238003 LOC104216134 LOC104240874 LOC104241049
LOC104218610 LOC104248010 LOC104246257 LOC104245351 LOC104248978 LOC104212377 TRNAH-GUG LOC104244369 LOC104237723 LOC104235667 LOC104236369 LOC104243005 LOC104236878 LOC104219195 LOC104225377 LOC104209979 LOC104237638 LOC104240020 LOC104215158 LOC104225751 LOC104243289 LOC104227500 LOC104229248 LOC104225088 LOC104232304
LOC104236678 LOC104230960 LOC104250172 LOC104244704 LOC104228022
